Organism: Oryza sativa Kitaake
Source: MapMan bin assignment (PLAZA 5.0)

Small subunit (1):
OsKitaake08g095200

Large subunit (4):
OsKitaake01g428900 OsKitaake04g109800 OsKitaakeM050604 OsKitaakeM050704

MapMan bin: RNA biosynthesis > RNA polymerase III-dependent transcription > TFIIIf transcription factor heterodimer
Identifier: 15.4.6
Parent bin: RNA biosynthesis > RNA polymerase III-dependent transcription
Child terms with annotated genes: RNA biosynthesis > RNA polymerase III-dependent transcription > TFIIIf transcription factor heterodimer > small subunit (1); RNA biosynthesis > RNA polymerase III-dependent transcription > TFIIIf transcription factor heterodimer > large subunit (4)
